Organism: Chlamydomonas reinhardtii
Source: MapMan bin assignment (PLAZA 5.0)

Genes assigned to this bin (1):
- CHLRE_06g278097v5 (uncharacterized protein)

MapMan bin: Protein translocation > nucleus > nucleocytoplasmic transport > nuclear pore complex (NPC) > outer ring > scaffold nucleoporin (RAE1)
Identifier: 23.5.1.1.1.9
Parent bin: Protein translocation > nucleus > nucleocytoplasmic transport > nuclear pore complex (NPC) > outer ring
